Pyruvate fermentation in Robertmurraya kyonggiensis

Class: Fermentation. Proteins placed by automatic annotation (unreviewed entries).

Sub-pathway: formate from pyruvate
Step 1 of 1: formate C-acetyltransferase (EC 2.3.1.54). Genes: pflB (FA727_07440, A0A4U1DBD6)
  formate + acetyl-CoA = pyruvate + CoA [RHEA:11844]
